Organism: Marichromatium purpuratum 984. Proteins placed by automatic annotation (unreviewed entries).

Member: UDP-glucose 4-epimerase (EC 5.1.3.2). Genes: MARPU_02495 (W0DW81)
  UDP-alpha-D-glucose = UDP-alpha-D-galactose [RHEA:22168]

Pathway: galactose metabolism (carbohydrate metabolism) in Marichromatium purpuratum 984.
